Peptidoglycan biosynthesis in Enterococcus rotai

Class: Cell wall biogenesis. Proteins placed by automatic annotation (unreviewed entries).

Member: D-alanine--D-alanine ligase (EC 6.3.2.4). Genes: ddl (ATZ35_08055, A0A0U2XAK1)
  2 D-alanine + ATP = D-alanyl-D-alanine + ADP + phosphate + H(+) [RHEA:11224]
Member: UDP-N-acetylmuramate dehydrogenase (EC 1.3.1.98). Genes: murB (ATZ35_00740, A0A0U2WKF6)
  UDP-N-acetyl-alpha-D-muramate + NADP(+) = UDP-N-acetyl-3-O-(1-carboxyvinyl)-alpha-D-glucosamine + NADPH + H(+) [RHEA:12248]
Member: glutamate racemase (EC 5.1.1.3). Genes: murI (ATZ35_13680, A0A0U2VV07)
  L-glutamate = D-glutamate [RHEA:12813]
Member: UDP-N-acetylmuramoyl-L-alanine--D-glutamate ligase (EC 6.3.2.9). Genes: murD (ATZ35_08965, A0A0U2MX53)
  UDP-N-acetyl-alpha-D-muramoyl-L-alanine + D-glutamate + ATP = UDP-N-acetyl-alpha-D-muramoyl-L-alanyl-D-glutamate + ADP + phosphate + H(+) [RHEA:16429]
Member: UDP-N-acetylmuramoyl-L-alanyl-D-glutamate--L-lysine ligase (EC 6.3.2.7). Genes: murE (ATZ35_06710, A0A0U2X9R5)
  UDP-N-acetyl-alpha-D-muramoyl-L-alanyl-D-glutamate + L-lysine + ATP = UDP-N-acetyl-alpha-D-muramoyl-L-alanyl-gamma-D-glutamyl-L-lysine + ADP + phosphate + H(+) [RHEA:17969]
Member: UDP-N-acetylglucosamine 1-carboxyvinyltransferase (EC 2.5.1.7). Genes: murA (ATZ35_11670, A0A0U2XA82), murA (ATZ35_15765, A0A0U2XC75)
  phosphoenolpyruvate + UDP-N-acetyl-alpha-D-glucosamine = UDP-N-acetyl-3-O-(1-carboxyvinyl)-alpha-D-glucosamine + phosphate [RHEA:18681]
Member: phospho-N-acetylmuramoyl-pentapeptide-transferase (EC 2.7.8.13). Genes: mraY (ATZ35_08960, A0A0U2NQW6)
  UDP-N-acetyl-alpha-D-muramoyl-L-alanyl-gamma-D-glutamyl-L-lysyl-D-alanyl-D-alanine + di-trans,octa-cis-undecaprenyl phosphate = Mur2Ac(oyl-L-Ala-gamma-D-Glu-L-Lys-D-Ala-D-Ala)-di-trans,octa-cis-undecaprenyl diphosphate + UMP [RHEA:21920]
Member: undecaprenyldiphospho-muramoylpentapeptide beta-N-acetylglucosaminyltransferase (EC 2.4.1.227). Genes: murG (ATZ35_08970, A0A0U2VVG2)
  Mur2Ac(oyl-L-Ala-gamma-D-Glu-L-Lys-D-Ala-D-Ala)-di-trans,octa-cis-undecaprenyl diphosphate + UDP-N-acetyl-alpha-D-glucosamine = beta-D-GlcNAc-(1->4)-Mur2Ac(oyl-L-Ala-gamma-D-Glu-L-Lys-D-Ala-D-Ala)-di-trans,octa-cis-undecaprenyl diphosphate + UDP + H(+) [RHEA:23192]
Member: UDP-N-acetylmuramate--L-alanine ligase (EC 6.3.2.8). Genes: murC (ATZ35_11605, A0A0U2X0A0)
  UDP-N-acetyl-alpha-D-muramate + L-alanine + ATP = UDP-N-acetyl-alpha-D-muramoyl-L-alanine + ADP + phosphate + H(+) [RHEA:23372]
Member: UDP-N-acetylmuramoyl-tripeptide--D-alanyl-D-alanine ligase (EC 6.3.2.10). Genes: murF (ATZ35_08060, A0A0U2WU46)
  D-alanyl-D-alanine + UDP-N-acetyl-alpha-D-muramoyl-L-alanyl-gamma-D-glutamyl-meso-2,6-diaminopimelate + ATP = UDP-N-acetyl-alpha-D-muramoyl-L-alanyl-gamma-D-glutamyl-meso-2,6-diaminopimeloyl-D-alanyl-D-alanine + ADP + phosphate + H(+) [RHEA:28374]
  UDP-N-acetyl-alpha-D-muramoyl-L-alanyl-gamma-D-glutamyl-L-lysine + D-alanyl-D-alanine + ATP = UDP-N-acetyl-alpha-D-muramoyl-L-alanyl-gamma-D-glutamyl-L-lysyl-D-alanyl-D-alanine + ADP + phosphate + H(+) [RHEA:16085]
Member: lipid II isoglutaminyl synthase (glutamine-hydrolyzing) (EC 6.3.5.13); glutaminase (EC 3.5.1.2). Genes: gatD (ATZ35_15675, A0A0U2WTE6)
  beta-D-GlcNAc-(1->4)-Mur2Ac(oyl-L-Ala-gamma-D-Glu-L-Lys-D-Ala-D-Ala)-di-trans,octa-cis-undecaprenyl diphosphate + L-glutamine + ATP + H2O = beta-D-GlcNAc-(1->4)-Mur2Ac(oyl-L-Ala-D-isoglutaminyl-L-Lys-D-Ala-D-Ala)-di-trans,octa-cis-undecaprenyl diphosphate + L-glutamate + ADP + phosphate + H(+) [RHEA:57928]
  L-glutamine + H2O = L-glutamate + NH4(+) [RHEA:15889]
Member: lipid II isoglutaminyl synthase (glutamine-hydrolyzing) (EC 6.3.5.13). Genes: murT (ATZ35_15670, A0A0U2LYS5)
  beta-D-GlcNAc-(1->4)-Mur2Ac(oyl-L-Ala-gamma-D-Glu-L-Lys-D-Ala-D-Ala)-di-trans,octa-cis-undecaprenyl diphosphate + L-glutamine + ATP + H2O = beta-D-GlcNAc-(1->4)-Mur2Ac(oyl-L-Ala-D-isoglutaminyl-L-Lys-D-Ala-D-Ala)-di-trans,octa-cis-undecaprenyl diphosphate + L-glutamate + ADP + phosphate + H(+) [RHEA:57928]
  beta-D-GlcNAc-(1->4)-Mur2Ac(oyl-L-Ala-gamma-D-Glu-L-Lys-D-Ala-D-Ala)-di-trans,octa-cis-undecaprenyl diphosphate + ATP = beta-D-GlcNAc-(1->4)-Mur2Ac(oyl-L-Ala-gamma-D-O-P-Glu-L-Lys-D-Ala-D-Ala)-di-trans,octa-cis-undecaprenyl diphosphate + ADP [RHEA:59488]
  beta-D-GlcNAc-(1->4)-Mur2Ac(oyl-L-Ala-gamma-D-O-P-Glu-L-Lys-D-Ala-D-Ala)-di-trans,octa-cis-undecaprenyl diphosphate + NH4(+) = beta-D-GlcNAc-(1->4)-Mur2Ac(oyl-L-Ala-D-isoglutaminyl-L-Lys-D-Ala-D-Ala)-di-trans,octa-cis-undecaprenyl diphosphate + phosphate + H(+) [RHEA:57932]
Other members. Genes: ATZ35_01225 (A0A0U2MUK1)
